# FAM3B
Organism: Callithrix jacchus

Receptors in cell-cell communication lists:
FGFR1: listed by ConnectomeDB2025; inferred from the human pair; PMID 33975953
FGFR2: listed by ConnectomeDB2025; inferred from the human pair; PMID 33975953
FGFR3: listed by ConnectomeDB2025; inferred from the human pair; PMID 33975953
FGFR4: listed by ConnectomeDB2025; inferred from the human pair; PMID 33975953